Vitamin B6 metabolism - Methanosphaera sp. ISO3-F5
KEGG pathway meis00750
Organism: Methanosphaera sp. ISO3-F5 (Prokaryotes > Archaea > Methanobacteriota > Methanosphaera)
The steps and any description are KEGG's general ones. This genome's genes are matched to them by orthology.
Class: Metabolism > Metabolism of cofactors and vitamins

Reactions:
* O-Phospho-4-hydroxy-L-threonine => 4-Hydroxy-L-threonine. O-Phospho-4-hydroxy-L-threonine + H2O <=> 4-Hydroxy-L-threonine + Orthophosphate (R05086, EC 4.2.3.1). Catalysed by threonine synthase: thrC (PXD04_06475).
* Pyridoxal => Pyridoxal phosphate. ATP + Pyridoxal <=> ADP + Pyridoxal phosphate (R00174, EC 2.7.1.35). Catalysed by pyridoxine kinase: PXD04_09870.
* Pyridoxine => Pyridoxine phosphate. ATP + Pyridoxine <=> ADP + Pyridoxine phosphate (R01909, EC 2.7.1.35). Catalysed by pyridoxine kinase: PXD04_09870.
* Pyridoxamine => Pyridoxamine phosphate. ATP + Pyridoxamine <=> ADP + Pyridoxamine phosphate (R02493, EC 2.7.1.35). Catalysed by pyridoxine kinase: PXD04_09870.

Compounds on the reference map, across all species:
Pyridoxal phosphate; L-Glutamine; D-Ribose 5-phosphate; D-Glyceraldehyde 3-phosphate; Succinate semialdehyde; Pyridoxal; Glycolaldehyde; D-Erythrose 4-phosphate; Pyridoxine; Pyridoxamine; Pyridoxine phosphate; Pyridoxamine phosphate; 4-Pyridoxate; 4-Pyridoxolactone; 2-(Acetamidomethylene)succinate; 3-Hydroxy-2-methylpyridine-5-carboxylate; 4-Phospho-D-erythronate; 2-(Hydroxymethyl)-4-oxobutanoate; 3-Hydroxy-2-methylpyridine-4,5-dicarboxylate; 2-(Hydroxymethyl)-3-(acetamidomethylene)succinate; 3-Hydroxy-4-hydroxymethyl-2-methylpyridine-5-carboxylate; 2-Methyl-3-hydroxy-5-formylpyridine-4-carboxylate; Isopyridoxal; 5-Pyridoxolactone; 2-Oxo-3-hydroxy-4-phosphobutanoate; O-Phospho-4-hydroxy-L-threonine; 4-Hydroxy-L-threonine; 2-Amino-3-oxo-4-phosphonooxybutyrate; 3-Amino-2-oxopropyl phosphate

Related pathways:
* Glycolysis / Gluconeogenesis; Pentose phosphate pathway; Glyoxylate and dicarboxylate metabolism; Butanoate metabolism; Thiamine metabolism
